Enzyme classification > EC_1 oxidoreductases > EC_1.18 oxidoreductase acting on iron-sulfur protein as donor
Populus trichocarpa, MapMan bin assignment (PLAZA 5.0)

Identifier: 50.1.17
Parent bin: Enzyme classification > EC_1 oxidoreductases

Genes assigned to this bin (1):
- LOC7487565 (ferredoxin--NADP reductase, root isozyme, chloroplastic)
